Myo-inositol degradation into D-glucuronate in Parasitella parasitica

Class: Polyol metabolism. Proteins placed by automatic annotation (unreviewed entries).

Sub-pathway: D-glucuronate from myo-inositol
Step 1 of 1: inositol oxygenase (EC 1.13.99.1). Genes: PARPA_09668.1 scaffold 37756 (A0A0B7NDG0)
  myo-inositol + O2 = D-glucuronate + H2O + H(+) [RHEA:23696]
